phaeogem Chordaria linearis: isoprene biosynthesis II (engineered)
Organism: Chordaria linearis
7 reactions and 23 genes.

reaction | equation | compartment | EC | gene rule | PMID
1.1.1.34-RXN: (R)-Mevalonate:NADP+ oxidoreductase (CoA acylating) | 2 NADP+ + coenzyme A + (R)-mevalonate <=> 2 H+ + 2 NADPH + (S)-3-hydroxy-3-methylglutaryl-CoA | cytosol | - | (C_linearis_contig21_5336_1) or (C_linearis_contig16_3777_1) or (C_linearis_contig21_5337_1) or (C_linearis_contig69_14237_1) or (C_linearis_contig21_5338_1) | -
HYDROXYMETHYLGLUTARYL-COA-SYNTHASE-RXN: (S)-3-Hydroxy-3-methylglutaryl-CoA acetoacetyl-CoA-lyase | acetoacetyl-CoA + H2O + acetyl-CoA <=> H+ + coenzyme A + (S)-3-hydroxy-3-methylglutaryl-CoA | cytosol | - | (C_linearis_contig2_4990_1 and C_linearis_contig38_9537_1) or (C_linearis_contig38_9537_1) or (C_linearis_contig2_4990_1) or (C_linearis_contig28_7132_1) or (C_linearis_contig51_11980_1) | -
ACETYL-COA-ACETYLTRANSFER-RXN: Acetyl-CoA:acetyl-CoA C-acetyltransferase | 2 acetyl-CoA <=> acetoacetyl-CoA + coenzyme A | cytosol | - | (C_linearis_contig2_4725_1) or (C_linearis_contig11_1278_1) or (C_linearis_contig66_13894_1) or (C_linearis_contig10_625_1) or (C_linearis_contig4_9946_1) | -
MEVALONATE-KINASE-RXN: ATP:(R)-mevalonate 5-phosphotransferase | (R)-mevalonate + ATP <=> H+ + (R)-5-phosphomevalonate + ADP | cytosol | - | C_linearis_contig4_9865_1 | -
PHOSPHOMEVALONATE-KINASE-RXN: ATP:(R)-5-phosphomevalonate phosphotransferase | (R)-5-phosphomevalonate + ATP <=> (R)-mevalonate diphosphate + ADP | cytosol | - | C_linearis_contig107_1019_1 | -
DIPHOSPHOMEVALONTE-DECARBOXYLASE-RXN: ATP:(R)-5-diphosphomevalonate carboxy-lyase (dehydrating) | (R)-mevalonate diphosphate + ATP => 3-methylbut-3-en-1-yl diphosphate + CO2 + ADP + phosphate | cytosol | - | (C_linearis_contig22_5615_1) or (C_linearis_contig24_6156_1 and C_linearis_contig24_6155_1) or (C_linearis_contig24_6156_1) or (C_linearis_contig69_14281_1) | -
IPPISOM-RXN: Isopentenyl-diphosphate delta3-delta2-isomerase | 3-methylbut-3-en-1-yl diphosphate <=> prenyl diphosphate | cytosol | - | (C_linearis_contig17_4038_1) or (C_linearis_contig62_13479_1) or (C_linearis_contig4_9819_1) | -